Pathway: Bacterial chemotaxis - Azospira restricta
KEGG pathway ares02030
Organism: Azospira restricta (Prokaryotes > Bacteria > Betaproteobacteria > Azospira)
Genes are placed on KEGG's reference pathway by orthology. The organism may not use every step.
Class: Cellular Processes > Cell motility

Interactions and regulation (reference wiring, genes placed by orthology)
  IWH25_08930 [cheA]/IWH25_08990 [cheA]/IWH25_15520 [cheA] activates cheY group (cheY, IWH25_00505 [cheY], IWH25_08925 [cheY], IWH25_14035 [cheY], IWH25_15530 [cheY]), IWH25_08955 [cheB]/IWH25_15495 [cheB]/IWH25_18310 [cheB] and IWH25_08970 [cheV]/IWH25_08975 [cheV] by phosphorylation.
  IWH25_08955 [cheB]/IWH25_15495 [cheB]/IWH25_18310 [cheB] activates and inhibits IWH25_00100 [mcp] group (IWH25_00100 [mcp], IWH25_01885 [mcp], IWH25_02695 [mcp], IWH25_02735 [mcp], IWH25_08470 [mcp], IWH25_08620 [mcp], IWH25_08920 [mcp], IWH25_08940 [mcp], IWH25_08965 [mcp], IWH25_09500 [mcp], IWH25_11585 [mcp], IWH25_11790 [mcp], IWH25_11930 [mcp], IWH25_13210 [mcp], IWH25_14510 [mcp], IWH25_15515 [mcp], IWH25_15535 [mcp], IWH25_16125 [mcp], IWH25_16225 [mcp], IWH25_16730 [mcp], IWH25_17330 [mcp], IWH25_17680 [mcp], IWH25_17755 [mcp], IWH25_18165 [mcp]) and IWH25_00945 [aer] by demethylation.
  IWH25_00945 [aer] activates the complex of IWH25_08935 [cheW]/IWH25_15510 [cheW] + IWH25_08930 [cheA]/IWH25_08990 [cheA]/IWH25_15520 [cheA].
  IWH25_00100 [mcp] group activates the complex of IWH25_08935 [cheW]/IWH25_15510 [cheW] + IWH25_08930 [cheA]/IWH25_08990 [cheA]/IWH25_15520 [cheA].
  cheY group acts indirectly on the complex of fliN + fliM + fliG.
  The complex of fliN + fliM + fliG acts indirectly on the complex of motA/IWH25_09020 [motA] + motB/motD.
  cheD/IWH25_15500 [cheD] activates IWH25_00100 [mcp] group and IWH25_00945 [aer].
  IWH25_08945 [cheR]/IWH25_15505 [cheR] activates and inhibits IWH25_00100 [mcp] group and IWH25_00945 [aer] by methylation.
  cheZ inhibits cheY group by dephosphorylation.
  fliN inhibits cheY group by dephosphorylation.
  D-Ribose activates IWH25_00055 [rbsB].

Genes
  IWH25_00100: methyl-accepting chemotaxis protein [K03406]
  IWH25_01885: methyl-accepting chemotaxis protein [K03406]
  IWH25_02695: methyl-accepting chemotaxis protein [K03406]
  IWH25_02735: methyl-accepting chemotaxis protein [K03406]
  IWH25_08470: methyl-accepting chemotaxis protein [K03406]
  IWH25_08620: methyl-accepting chemotaxis protein [K03406]
  IWH25_08920: chemotaxis protein [K03406]
  IWH25_08940: Tar ligand binding domain-containing protein [K03406]
  IWH25_08965: methyl-accepting chemotaxis protein [K03406]
  IWH25_09500: methyl-accepting chemotaxis protein [K03406]
  IWH25_11585: methyl-accepting chemotaxis protein [K03406]
  IWH25_11790: methyl-accepting chemotaxis protein [K03406]
  IWH25_11930: methyl-accepting chemotaxis protein [K03406]
  IWH25_13210: methyl-accepting chemotaxis protein [K03406]
  IWH25_14510: methyl-accepting chemotaxis protein [K03406]
  IWH25_15515: methyl-accepting chemotaxis protein [K03406]
  IWH25_15535: chemotaxis protein [K03406]
  IWH25_16125: methyl-accepting chemotaxis protein [K03406]
  IWH25_16225: methyl-accepting chemotaxis protein [K03406]
  IWH25_16730: methyl-accepting chemotaxis protein [K03406]
  IWH25_17330: methyl-accepting chemotaxis protein [K03406]
  IWH25_17680: methyl-accepting chemotaxis protein [K03406]
  IWH25_17755: methyl-accepting chemotaxis protein [K03406]
  IWH25_18165: MCP four helix bundle domain-containing protein [K03406]
  IWH25_00945: methyl-accepting chemotaxis protein [K03776]
  IWH25_00055: substrate-binding domain-containing protein [K10439]
  IWH25_08930: chemotaxis protein CheW [K03407; EC 2.7.13.3]
  IWH25_08990: chemotaxis protein CheA [K03407; EC 2.7.13.3]
  IWH25_15520: chemotaxis protein CheA [K03407; EC 2.7.13.3]
  IWH25_08935: chemotaxis protein CheW [K03408]
  IWH25_15510: purine-binding chemotaxis protein CheW [K03408]
  IWH25_00505: response regulator [K03413]
  IWH25_08925: response regulator [K03413]
  cheY (IWH25_08980): chemotaxis response regulator CheY [K03413]
  cheY (IWH25_12255): chemotaxis response regulator CheY [K03413]
  IWH25_14035: response regulator [K03413]
  IWH25_15530: response regulator [K03413]
  cheZ (IWH25_08985): protein phosphatase CheZ [K03414]
  IWH25_08955: chemotaxis response regulator protein-glutamate methylesterase [K03412; EC 3.1.1.61, 3.5.1.44]
  IWH25_15495: chemotaxis response regulator protein-glutamate methylesterase [K03412; EC 3.1.1.61, 3.5.1.44]
  IWH25_18310: chemotaxis protein CheB [K03412; EC 3.1.1.61, 3.5.1.44]
  IWH25_08970: chemotaxis protein CheV [K03415]
  IWH25_08975: chemotaxis protein CheV [K03415]
  cheD (IWH25_08950): chemoreceptor glutamine deamidase CheD [K03411; EC 3.5.1.44]
  IWH25_15500: chemotaxis protein CheD [K03411; EC 3.5.1.44]
  IWH25_08945: chemotaxis protein CheR [K00575; EC 2.1.1.80]
  IWH25_15505: SAM-dependent methyltransferase [K00575; EC 2.1.1.80]
  fliG (IWH25_09165): flagellar motor switch protein FliG [K02410]
  fliM (IWH25_09135): flagellar motor switch protein FliM [K02416]
  fliN (IWH25_09130): flagellar motor switch protein FliN [K02417]
  motA (IWH25_08910): flagellar motor stator protein MotA [K02556]
  IWH25_09020: flagellar motor protein [K02556]
  motB (IWH25_08915): flagellar motor protein MotB [K02557]
  motD (IWH25_09025): flagellar motor protein MotD [K02557]
